# Streptomycin biosynthesis - Providencia manganoxydans
KEGG pathway pmag00521
Organism: Providencia manganoxydans (Prokaryotes > Bacteria > Enterobacteria > Providencia)
Genes are placed on KEGG's reference pathway by orthology. The organism may not use every step.
Only part of this genome's gene assignments is listed here.
Class: Metabolism > Biosynthesis of other secondary metabolites

[dTDP-L-Rha biosynthesis, Glc-1P => dTDP-L-Rha (module M00793, complete in this genome)]
1. D-Glucose 1-phosphate => dTDP-glucose. dTTP + D-Glucose 1-phosphate <=> Diphosphate + dTDP-glucose (R02328, EC 2.7.7.24). Catalysed by glucose-1-phosphate thymidylyltransferase: rfbA (JI723_18705), rfbA (JI723_19385).
2. dTDP-glucose => dTDP-4-oxo-6-deoxy-D-glucose. dTDP-glucose <=> dTDP-4-oxo-6-deoxy-D-glucose + H2O (R06513, EC 4.2.1.46). Catalysed by dTDP-glucose 4,6-dehydratase: rffG (JI723_18710), rfbB (JI723_19375).
3. dTDP-4-oxo-6-deoxy-D-glucose <=> dTDP-4-dehydro-beta-L-rhamnose (R06514, EC 5.1.3.13). Catalysed by dTDP-4-dehydrorhamnose 3,5-epimerase: rfbC (JI723_19390).
4. dTDP-4-dehydro-beta-L-rhamnose => dTDP-L-rhamnose. dTDP-L-rhamnose + NADP+ <=> dTDP-4-dehydro-beta-L-rhamnose + NADPH + H+ (R02777, EC 1.1.1.133). Catalysed by dTDP-4-dehydrorhamnose reductase: rfbD (JI723_19380).

[Further reactions]
* D-Glucose 1-phosphate <=> D-Glucose 6-phosphate (R08639, EC 5.4.2.2). Catalysed by phosphoglucomutase: pgm (JI723_13755).
* myo-Inositol => 2,4,6/3,5-Pentahydroxycyclohexanone. myo-Inositol + NAD+ <=> 2,4,6/3,5-Pentahydroxycyclohexanone + NADH + H+ (R01183, EC 1.1.1.18). Catalysed by myo-inositol 2-dehydrogenase / D-chiro-inositol 1-dehydrogenase: iolG (JI723_05995).

[Modules complete in this genome]
* dTDP-L-Rha biosynthesis, Glc-1P => dTDP-L-Rha (M00793)
